Dimethylallyl diphosphate biosynthesis in Halopseudomonas xinjiangensis

Class: Isoprenoid biosynthesis. Proteins placed by automatic annotation (unreviewed entries).

Sub-pathway: dimethylallyl diphosphate from (2E)-4-hydroxy-3-methylbutenyl diphosphate
Step 1 of 1: 4-hydroxy-3-methylbut-2-enyl diphosphate reductase (EC 1.17.7.4). Genes: ispH (SAMN05216421_0290, A0A1H1LVY8)
  isopentenyl diphosphate + 2 oxidized [2Fe-2S]-[ferredoxin] + H2O = (2E)-4-hydroxy-3-methylbut-2-enyl diphosphate + 2 reduced [2Fe-2S]-[ferredoxin] + 2 H(+) [RHEA:24488]
  dimethylallyl diphosphate + 2 oxidized [2Fe-2S]-[ferredoxin] + H2O = (2E)-4-hydroxy-3-methylbut-2-enyl diphosphate + 2 reduced [2Fe-2S]-[ferredoxin] + 2 H(+) [RHEA:24825]
